L-arginine biosynthesis in Terribacillus halophilus

Class: Amino-acid biosynthesis. Proteins placed by automatic annotation (unreviewed entries).

Sub-pathway: N(2)-acetyl-L-ornithine from L-glutamate
Step 1 of 4: amino-acid N-acetyltransferase (EC 2.3.1.1); glutamate N-acetyltransferase (EC 2.3.1.35). Genes: argJ (SAMN05421663_10165, A0A1G6HX67)
  L-glutamate + acetyl-CoA = N-acetyl-L-glutamate + CoA + H(+) [RHEA:24292]
  N(2)-acetyl-L-ornithine + L-glutamate = N-acetyl-L-glutamate + L-ornithine [RHEA:15349]
Step 2 of 4: acetylglutamate kinase (EC 2.7.2.8). Genes: argB (SAMN05421663_10166, A0A1G6HXQ3)
  N-acetyl-L-glutamate + ATP = N-acetyl-L-glutamyl 5-phosphate + ADP [RHEA:14629]
Step 3 of 4: N-acetyl-gamma-glutamyl-phosphate reductase (EC 1.2.1.38). Genes: argC (SAMN05421663_10164, A0A1G6HZH2)
  N-acetyl-L-glutamate 5-semialdehyde + phosphate + NADP(+) = N-acetyl-L-glutamyl 5-phosphate + NADPH + H(+) [RHEA:21588]
Step 4 of 4: acetylornithine transaminase (EC 2.6.1.11). Genes: argD (SAMN05421663_10167, A0A1G6HXW7)
  N(2)-acetyl-L-ornithine + 2-oxoglutarate = N-acetyl-L-glutamate 5-semialdehyde + L-glutamate [RHEA:18049]

Sub-pathway: carbamoyl phosphate from bicarbonate
Step 1 of 1: carbamoyl-phosphate synthase (glutamine-hydrolyzing) (EC 6.3.5.5). Genes: carA (SAMN05421663_103267, A0A1G6NDM5), carA (SAMN05421663_106178, A0A1G6RSD6)
  hydrogencarbonate + L-glutamine + 2 ATP + H2O = carbamoyl phosphate + L-glutamate + 2 ADP + phosphate + 2 H(+) [RHEA:18633]
  L-glutamine + H2O = L-glutamate + NH4(+) [RHEA:15889]
Step 1 of 1: carbamoyl-phosphate synthase (glutamine-hydrolyzing) (EC 6.3.5.5); carbamoyl-phosphate synthase (ammonia) (EC 6.3.4.16). Genes: carB (SAMN05421663_103266, A0A1G6NEX2), carB (SAMN05421663_106179, A0A1G6RUA9)
  hydrogencarbonate + L-glutamine + 2 ATP + H2O = carbamoyl phosphate + L-glutamate + 2 ADP + phosphate + 2 H(+) [RHEA:18633]
  hydrogencarbonate + NH4(+) + 2 ATP = carbamoyl phosphate + 2 ADP + phosphate + 2 H(+) [RHEA:18029]

Sub-pathway: L-arginine from L-ornithine and carbamoyl phosphate
Step 2 of 3: argininosuccinate synthase (EC 6.3.4.5). Genes: argG (SAMN05421663_106176, A0A1G6RSS3)
  L-citrulline + L-aspartate + ATP = 2-(N(omega)-L-arginino)succinate + AMP + diphosphate + H(+) [RHEA:10932]
Step 3 of 3: argininosuccinate lyase (EC 4.3.2.1). Genes: argH (SAMN05421663_106177, A0A1G6RSV5)
  2-(N(omega)-L-arginino)succinate = fumarate + L-arginine [RHEA:24020]

Not placed at a step:
Other members. Genes: argR (SAMN05421663_11356, A0A1G6VND9)
